A KEGG organism pathway
Organism: Streptomyces cyaneofuscatus (Prokaryotes > Bacteria > Actinomycetota > Streptomyces)
The steps and any description are KEGG's general ones. This genome's genes are matched to them by orthology.

Reactions:
  3-Hydroxy-3-(4-methylpent-3-en-1-yl)glutaryl-CoA => 7-Methyl-3-oxo-6-octenoyl-CoA. 3-Hydroxy-3-(4-methylpent-3-en-1-yl)glutaryl-CoA <=> 7-Methyl-3-oxo-6-octenoyl-CoA + Acetate (R08090, EC 4.1.3.4). Catalysed by hydroxymethylglutaryl-CoA lyase: R2B67_24040.
  7-Methyl-3-oxo-6-octenoyl-CoA => 5-Methylhex-4-enoyl-CoA. 7-Methyl-3-oxo-6-octenoyl-CoA + CoA <=> 5-Methylhex-4-enoyl-CoA + Acetyl-CoA (R08091, EC 2.3.1.16). Catalysed by acetyl-CoA acyltransferase: R2B67_06075.
  (2E)-5-Methylhexa-2,4-dienoyl-CoA => 3-Hydroxy-5-methylhex-4-enoyl-CoA. (2E)-5-Methylhexa-2,4-dienoyl-CoA + H2O <=> 3-Hydroxy-5-methylhex-4-enoyl-CoA (R08093, EC 4.2.1.17). Catalysed by enoyl-CoA hydratase: R2B67_04725, R2B67_09275; 3-hydroxyacyl-CoA dehydrogenase / enoyl-CoA hydratase / 3-hydroxybutyryl-CoA epimerase: R2B67_03465.
  3-Hydroxy-5-methylhex-4-enoyl-CoA => 5-Methyl-3-oxo-4-hexenoyl-CoA. 3-Hydroxy-5-methylhex-4-enoyl-CoA + NAD+ <=> 5-Methyl-3-oxo-4-hexenoyl-CoA + NADH + H+ (R08094, EC 1.1.1.35). Catalysed by 3-hydroxyacyl-CoA dehydrogenase / enoyl-CoA hydratase / 3-hydroxybutyryl-CoA epimerase: R2B67_03465.
  5-Methyl-3-oxo-4-hexenoyl-CoA => 3-Methylcrotonyl-CoA. 5-Methyl-3-oxo-4-hexenoyl-CoA + CoA <=> 3-Methylcrotonyl-CoA + Acetyl-CoA (R08095, EC 2.3.1.16). Catalysed by acetyl-CoA acyltransferase: R2B67_06075.
  cis-2-Methyl-5-isopropylhexa-2,5-dienoyl-CoA => 3-Hydroxy-2,6-dimethyl-5-methylene-heptanoyl-CoA. cis-2-Methyl-5-isopropylhexa-2,5-dienoyl-CoA + H2O <=> 3-Hydroxy-2,6-dimethyl-5-methylene-heptanoyl-CoA (R06411, EC 4.2.1.17). Catalysed by enoyl-CoA hydratase: R2B67_04725, R2B67_09275; 3-hydroxyacyl-CoA dehydrogenase / enoyl-CoA hydratase / 3-hydroxybutyryl-CoA epimerase: R2B67_03465.
  trans-2-Methyl-5-isopropylhexa-2,5-dienoyl-CoA => 3-Hydroxy-2,6-dimethyl-5-methylene-heptanoyl-CoA. trans-2-Methyl-5-isopropylhexa-2,5-dienoyl-CoA + H2O <=> 3-Hydroxy-2,6-dimethyl-5-methylene-heptanoyl-CoA (R06412, EC 4.2.1.17). Catalysed by enoyl-CoA hydratase: R2B67_04725, R2B67_09275; 3-hydroxyacyl-CoA dehydrogenase / enoyl-CoA hydratase / 3-hydroxybutyryl-CoA epimerase: R2B67_03465.

Name of this pathway: Pinene, camphor and geraniol degradation - Streptomyces cyaneofuscatus
KEGG pathway scye00907
Class: Metabolism > Metabolism of terpenoids and polyketides
